# beta-Alanine metabolism - Listeria innocua (serotype 6a)
KEGG pathway lin00410
Organism: Listeria innocua (serotype 6a) (Prokaryotes > Bacteria > Bacilli > Listeria)
The steps and any description are KEGG's general ones. This genome's genes are matched to them by orthology.
Class: Metabolism > Metabolism of other amino acids

## Reactions
  3-Oxopropanoate => Acetyl-CoA. 3-Oxopropanoate + CoA + NAD+ <=> Acetyl-CoA + CO2 + NADH + H+ (R00705, EC 1.2.1.18, 1.2.1.27). Catalysed by malonate-semialdehyde dehydrogenase (acetylating) / methylmalonate-semialdehyde dehydrogenase: lin0401.
  3-Oxopropanoate => Acetyl-CoA. 3-Oxopropanoate + CoA + NADP+ <=> Acetyl-CoA + CO2 + NADPH + H+ (R00706, EC 1.2.1.18). Catalysed by malonate-semialdehyde dehydrogenase (acetylating) / methylmalonate-semialdehyde dehydrogenase: lin0401.
  beta-Alanine => Pantothenate. ATP + (R)-Pantoate + beta-Alanine <=> AMP + Diphosphate + Pantothenate (R02473, EC 6.3.2.1). Catalysed by pantoate--beta-alanine ligase: panC.
  L-Aspartate => beta-Alanine. L-Aspartate <=> beta-Alanine + CO2 (R00489, EC 4.1.1.11, 4.1.1.15). Catalysed by aspartate 1-decarboxylase: panD; glutamate decarboxylase: lin2463, lin2528.
